UDP-sugars interconversion

Organism: Salvia miltiorrhiza Bunge
Source: RedsageCyc enzyme list, placed on PMN pathways by enzyme name (computationally predicted pathway/genome database)

Steps:
[UDP-β-L-rhamnose biosynthesis]
1. UDP-α-D-glucose => H2O + UDP-4-dehydro-6-deoxy-α-D-glucose (EC 4.2.1.76; UDP-GLUCOSE-46-DEHYDRATASE-RXN)
   enzyme: UDP-glucose 4,6-dehydratase, encoded by SMIL_00014943, SMIL_00006459, SMIL_00023094, SMIL_00005268
2. UDP-4-dehydro-6-deoxy-α-D-glucose <=> UDP-4-dehydro-β-L-rhamnose (EC 5.1.3; RXN-18332)
   enzyme: UDP-4-dehydro-6-deoxy-alpha-D-glucose 3,5-epimerase, encoded by SMIL_00014943, SMIL_00006459, SMIL_00023094, SMIL_00015880, SMIL_00005268
3. UDP-4-dehydro-β-L-rhamnose + NADPH + H+ => UDP-β-L-rhamnose + NADP+ (EC 1.1.1; RXN-10740)
   enzyme: UDP-4-keto-rhamnose-4-keto-reductase, encoded by SMIL_00014943, SMIL_00006459, SMIL_00023094, SMIL_00015880, SMIL_00005268
[UDP-α-D-glucuronate biosynthesis (from UDP-glucose)]
4. UDP-α-D-glucose + H2O + 2 NAD+ => UDP-α-D-glucuronate + 2 NADH + 3 H+ (EC 1.1.1.22; UGD-RXN)
   enzyme: UDP-glucose 6-dehydrogenase, encoded by SMIL_00020936, SMIL_00011981, SMIL_00008825
[UDP-α-D-xylose biosynthesis]
5. UDP-α-D-glucuronate + H+ => UDP-α-D-xylose + CO2 (EC 4.1.1.35; UDP-GLUCURONATE-DECARBOXYLASE-RXN)
   enzyme: UDP-xylose synthase, encoded by SMIL_00019605, SMIL_00012908, SMIL_00012966, SMIL_00024445, SMIL_00028186, SMIL_00000610, SMIL_00011385, SMIL_00007418, SMIL_00019593, SMIL_00024710, SMIL_00023847, SMIL_00000176
[UDP-D-apiose biosynthesis (from UDP-D-glucuronate)]
6. H+ + UDP-α-D-glucuronate => UDP-D-apiose + CO2 (EC 4.1.1; RXN-7770)
[UDP-α-D-galacturonate biosynthesis I (from UDP-D-glucuronate)]
7. UDP-α-D-glucuronate => UDP-α-D-galacturonate (EC 5.1.3.6; UDP-GLUCURONATE-4-EPIMERASE-RXN)
   enzyme: UDP-glucuronate 4-epimerase, encoded by SMIL_00011922, SMIL_00029429, SMIL_00007137, SMIL_00013643, SMIL_00005136, SMIL_00026987, SMIL_00026988, SMIL_00026989, SMIL_00029776, SMIL_00029252, SMIL_00021193
[UDP-β-L-arabinose biosynthesis I (from UDP-α-D-xylose)]
8. UDP-α-D-xylose <=> UDP-β-L-arabinopyranose (EC 5.1.3.5; UDP-ARABINOSE-4-EPIMERASE-RXN)
   enzyme: UDP-xylose 4-epimerase, encoded by SMIL_00003567, SMIL_00011149, SMIL_00017587, SMIL_00006325, SMIL_00020333, SMIL_00030385

Genes (37): SMIL_00014943, SMIL_00006459, SMIL_00023094, SMIL_00005268, SMIL_00015880, SMIL_00020936, SMIL_00011981, SMIL_00008825, SMIL_00019605, SMIL_00012908, SMIL_00012966, SMIL_00024445, SMIL_00028186, SMIL_00000610, SMIL_00011385, SMIL_00007418, SMIL_00019593, SMIL_00024710, SMIL_00023847, SMIL_00000176, SMIL_00011922, SMIL_00029429, SMIL_00007137, SMIL_00013643, SMIL_00005136, SMIL_00026987, SMIL_00026988, SMIL_00026989, SMIL_00029776, SMIL_00029252, SMIL_00021193, SMIL_00003567, SMIL_00011149, SMIL_00017587, SMIL_00006325, SMIL_00020333, SMIL_00030385

Identifier: PWY-5114
Pathway class: Metabolite Interconversion; UDP-sugar Biosynthesis
Sub-pathways: UDP-α-D-galacturonate biosynthesis I (from UDP-D-glucuronate); UDP-α-D-xylose biosynthesis; UDP-β-L-arabinose biosynthesis I (from UDP-α-D-xylose); UDP-β-L-rhamnose biosynthesis
Linked pathways: UDP-α-D-galacturonate -> UDP-α-D-galacturonate biosynthesis II (from D-galacturonate); UDP-β-L-arabinopyranose -> UDP-β-L-arabinose biosynthesis II (from β-L-arabinose)
Evidence in the reference record: computational

Summary (from the reference record of this pathway):
This super-pathway shows the interconnectivity of UDP-sugars in plants. For additional details on the various sugars, see the individual subpathways.
